Entner-Doudoroff pathway in Trinickia dabaoshanensis

Class: Carbohydrate metabolism. Proteins placed by automatic annotation (unreviewed entries).

Member: phosphogluconate dehydratase (EC 4.2.1.12). Genes: edd (C0Z18_03135, A0A2N7W1B0)
  6-phospho-D-gluconate = 2-dehydro-3-deoxy-6-phospho-D-gluconate + H2O [RHEA:17277]
